Pathway: Chloroalkane and chloroalkene degradation - Streptococcus acidominimus
KEGG pathway saco00625
Organism: Streptococcus acidominimus (Prokaryotes > Bacteria > Bacilli > Streptococcus)
The steps and any description are KEGG's general ones. This genome's genes are matched to them by orthology.
Class: Metabolism > Xenobiotics biodegradation and metabolism

## Reactions
- trans-3-Chloro-2-propene-1-ol => trans-3-Chloroallyl aldehyde. trans-3-Chloro-2-propene-1-ol + NAD+ <=> trans-3-Chloroallyl aldehyde + NADH + H+ (R05233, EC 1.1.1.1). Catalysed by acetaldehyde dehydrogenase / alcohol dehydrogenase: adhE (SAME_00078).
- cis-3-Chloro-2-propene-1-ol => cis-3-Chloroallyl aldehyde. cis-3-Chloro-2-propene-1-ol + NAD+ <=> cis-3-Chloroallyl aldehyde + NADH + H+ (R05234, EC 1.1.1.1). Catalysed by acetaldehyde dehydrogenase / alcohol dehydrogenase: adhE.
